Pathway: protein secretory pathway
Species: Mus musculus
Database: Rat Genome Database Pathway Ontology annotations
Description: The secretory pathway is the route by which secreted proteins travel from sites of biosynthesis and folding, modification and sorting, to their final destinations. It involves ER insertion where folding and quality control of folding take place, move to Golgi and trans-Golgi Network (TGN) where sorting and final modifications take place, exit from Golgi and vesicular transport and delivery to plasma membrane and extracellular space or the endosomal system via constitutive or regulated exocytosis.
Identifier: PW:0000280
Parent terms: is a pathway pertinent to protein folding, sorting, modification, translocation and degradation
Child terms with annotated genes: Endoplasmic Reticulum-associated degradation pathway (164)
Evidence codes: ISO sequence orthology

Genes annotated directly (1):
- Lman1 (lectin, mannose-binding, 1): ISO PMID:12517452

Further genes annotated to more specific terms (163):
Ubqln4 Dnajb11 Txndc5 Hspa8 Gm10177 Man1a2 Cryaa Mapk10 Sec24a Skp1 Ube2g1 Vcp Dnaja1 Dad1 Ganab Man1c1 Marchf6 Fbxo2 Hspa5 Nsfl1c Os9 Ddit3 Ngly1 Bag1 Casp12
Hsph1 Rrbp1 Bax Uggt2 Ero1b Traf2 Hyou1 Ssr2 Atf4 Erlec1 Rpn2 Cryab Ppp1r15a Prkcsh Ube2j1 Hspa2 Sec61g Edem3 Yod1 Ubqln1 Ern1 Hspa1a Bag2 Herpud1 Ssr1
Preb Man1a Sec31b Dnajc10 Hsp90aa1 Ube2e2 Amfr Sec62 Hspbp1 Prkn P4hb Wfs1 Edem2 Sec23a Ubqln3 Lman2 Bcap31 Hspa1l Pdia4 Rad23a Ube4b Derl3 Ssr4 Man1b1 Uggt1
Stt3a Map2k7 Rnf5 Sec13 Svip Tram1 Sec31a Cul1 Atf6 Fbxo6 Atf6b Ube2d3 Sec23b Stub1 Erp29 Hspa1b Rbx1 Ddost Dnajc5g Ubxn6 Bcl2 Ero1a Ube2e3 Eif2s1 Sel1l
Mapk8 Calr Eif2ak3 Hspa4l Derl1 Dnajb1 Mogs Sec61a2 Ubqln2 Eif2ak4 Stt3b Hsp90b1 Hsp90ab1 Capn1 Sar1b Plaa Sec24c Sil1 Pdia3 Dnajc5b Dnajc1 Nploc4 Lman1l Ssr3 Mapk9
Mbtps2 Rpn1 Dnajb2 Ube2j2 Edem1 Dnaja2 Gm10144 Ckap4 Sec24d Dnajb12 Sec61b Map3k5 Eif2ak1 Dnajc5 Ufd1 Ube2e1 Ube2g2 Sec61g-ps2 Bak1 Mbtps1 Sec61a1 Sec63 Derl2 Canx Atxn3
Sec61g-ps1 Xbp1 Ubqlnl Rad23b Pdia6 Capn2 Eif2ak2 Nfe2l2 Sar1a Tusc3 Dnajc3 Sec24b Ube2d1
